Organism: Enterococcus dispar ATCC 51266. Proteins placed by automatic annotation (unreviewed entries).

Member: non-specific protein-tyrosine kinase (EC 2.7.10.2). Genes: OMK_01632 (S0KQH1)
  L-tyrosyl-[protein] + ATP = O-phospho-L-tyrosyl-[protein] + ADP + H(+) [RHEA:10596]

Pathway: capsule polysaccharide biosynthesis (capsule biogenesis) in Enterococcus dispar ATCC 51266.
